Organism: Liquorilactobacillus satsumensis DSM 16230 = JCM 12392. Proteins placed by automatic annotation (unreviewed entries).

Sub-pathway: glycine from L-serine
Step 1 of 1: glycine hydroxymethyltransferase (EC 2.1.2.1). Genes: glyA (FD50_GL001636, A0A0R1UV83)
  (6R)-5,10-methylene-5,6,7,8-tetrahydrofolate + glycine + H2O = (6S)-5,6,7,8-tetrahydrofolate + L-serine [RHEA:15481]

Pathway: glycine biosynthesis (amino-acid biosynthesis) in Liquorilactobacillus satsumensis DSM 16230 = JCM 12392.
